Lipoprotein biosynthesis (signal peptide cleavage) in Acinetobacter higginsii

Class: Protein modification. Proteins placed by automatic annotation (unreviewed entries).

Other members. Genes: lspA (F902_00682, N9S364)
